# Autophagy - animal - Austrofundulus limnaeus (annual killifish)
KEGG pathway alim04140
Organism: Austrofundulus limnaeus (annual killifish) (Eukaryotes > Animals > Fishes > other Teleostei)
The steps and any description are KEGG's general ones. This genome's genes are matched to them by orthology.
Class: Cellular Processes > Transport and catabolism

## Interactions and regulation (reference wiring, genes placed by orthology)
* Key: -> activation, -| inhibition, => induced expression, =| repressed expression, --- binding, -+- dissociation, ..> indirect effect, -/- lost interaction, ... state change.
* the complex of igf1ra/igf1r + insb/106525530 [INS]/106536859 [INS] -> irs4b
* the complex of igf1ra/igf1r + insb/106525530 [INS]/106536859 [INS] -> hras group (hras, kras, mrasa, rras, rras2, zgc:55558) (indirect effect)
* irs4b -> pik3cb group (pik3cb, pik3cd, pik3r1, pik3r3, 106529535 [PIK3CA_B_D], 106530180 [PIK3CA_B_D], zgc:158659, 106519248 [PIK3R1_2_3], 106528646 [PIK3R1_2_3], 106534038 [PIK3R1_2_3])
* pik3cb group -> Phosphatidylinositol-3,4,5-trisphosphate (phosphorylation)
* Phosphatidylinositol-3,4,5-trisphosphate -> pdpk1b
* pdpk1b -> akt1/akt2/akt3a (phosphorylation)
* akt1/akt2/akt3a -| the complex of tsc2 + tsc1b/tsc1a (phosphorylation)
* the complex of tsc2 + tsc1b/tsc1a -| rheb/106516909 [RHEB]
* rheb/106516909 [RHEB] -> the complex of 106526906 [RAPTOR] + deptor + mtor + mlst8
* the complex of 106526906 [RAPTOR] + deptor + mtor + mlst8 -> igbp1; rps6kb1b/106524356 [RPS6KB]/106537330 [RPS6KB]
* the complex of 106526906 [RAPTOR] + deptor + mtor + mlst8 -| ulk1b/ulk1a/ulk2; atg13 (phosphorylation)
* rps6kb1b/106524356 [RPS6KB]/106537330 [RPS6KB] -| irs4b (indirect effect)
* igbp1 -> ppp2cab/106511248 [PPP2C]/106517765 [PPP2C]
* ppp2cab/106511248 [PPP2C]/106517765 [PPP2C] -| ulk1b/ulk1a/ulk2 (dephosphorylation)
* ulk1b/ulk1a/ulk2 -> atg2a/atg2b; rb1cc1; atg13; becn1; ambra1b; smcr8b/smcr8a (phosphorylation)
* ulk1b/ulk1a/ulk2 -> atg14
* ulk1b/ulk1a/ulk2 --- atg101
* atg13 -> atg9a/atg9b; atg14; vmp1
* atg13 --- rb1cc1; atg101
* rb1cc1 -> atg16l1/106510803 [ATG16L2]
* vmp1 -> becn1
* becn1 -> nrbf2b; pik3c3
* nrbf2b -> pik3c3
* pik3c3 -> 1-Phosphatidyl-D-myo-inositol (phosphorylation)
* atg14 -> nrbf2b
* atg14 --- becn1
* atg2a/atg2b --- wipi2 group (wipi2, wipi1, wdr45, wdr45b)
* wipi2 group -> atg16l1/106510803 [ATG16L2]
* ambra1b -> becn1 (phosphorylation)
* ambra1b -> traf6
* traf6 -> ulk1b/ulk1a/ulk2 (ubiquitination)
* hras group -> pdpk1b (indirect effect)
* hras group -> raf1a
* raf1a -> map2k1/map2k2a (phosphorylation)
* map2k1/map2k2a -> mapk3/106530982 [ERK]/106537032 [ERK] (phosphorylation)
* mapk3/106530982 [ERK]/106537032 [ERK] -> the complex of tsc2 + tsc1b/tsc1a (phosphorylation)
* ptena/ptenb -| Phosphatidylinositol-3,4,5-trisphosphate (dephosphorylation)
* deptor -| mtor
* the complex of tbk1 + tank -> smcr8b/smcr8a (phosphorylation)
* the complex of c9orf72 + wdr41 + smcr8b/smcr8a -> rab8a/106516875 [RAB8A]/106516877 [RAB8A]
* rab8a/106516875 [RAB8A]/106516877 [RAB8A] --- GDP
* rab8a/106516875 [RAB8A]/106516877 [RAB8A] --- GTP
* rab8a/106516875 [RAB8A]/106516877 [RAB8A] -> sqstm1
* rab1ba -> c9orf72
* c9orf72 --- ulk1b/ulk1a/ulk2; atg13; rb1cc1
* hif1a/hif1al -> ddit4/106536535 [DDIT4]; bnip3/zgc:73226 (indirect effect)
* bnip3/zgc:73226 -| rheb/106516909 [RHEB]; the complex of bcl2b + bcl2l1/106531394 [BCL2L1]
* the complex of bcl2b + bcl2l1/106531394 [BCL2L1] -| becn1
* ddit4/106536535 [DDIT4] -> the complex of tsc2 + tsc1b/tsc1a
* prkcda -> mapk10/mapk9/mapk8a
* mapk10/mapk9/mapk8a -| the complex of bcl2b + bcl2l1/106531394 [BCL2L1] (phosphorylation)
* the complex of rraga + rragca -> the complex of 106526906 [RAPTOR] + deptor + mtor + mlst8
* mlst8 --- mtor
* stk11 -> prkaa1/prkaa2 (phosphorylation)
* prkaa1/prkaa2 -> the complex of tsc2 + tsc1b/tsc1a (phosphorylation)
* prkaa1/prkaa2 -| 106526906 [RAPTOR] (phosphorylation)
* 106526906 [RAPTOR] --- mtor
* camkk2 -> prkaa1/prkaa2 (phosphorylation)
* map3k7/106519963 [MAP3K7] -> prkaa1/prkaa2 (phosphorylation)
* prkacba group (prkacba, prkacbb, 106526233 [PKA], 106534672 [PKA]) -| prkaa1/prkaa2; ulk1b/ulk1a/ulk2; atg13; gabarapb group (gabarapb, gabarapl2, map1lc3cl, map1lc3a, map1lc3c, zgc:92606, 106536570 [MAP1LC]) (phosphorylation)
* itpr1b/106518058 [ITPR1] -| becn1
* tp53inp2b/si:ch211-260e23.9 -> vmp1; gabarapb group
* stx17 -> atg14
* supt20h -> atg9a/atg9b
* sh3glb1a -> uvrag; atg9a/atg9b
* uvrag -| atg14 (indirect effect)
* uvrag -> rubcn; becn1
* rubcn -| pik3c3 (indirect effect)
* ern1/ern2 -> mapk10/mapk9/mapk8a (indirect effect)
* eif2ak3 -> eif2s1b (phosphorylation)
* eif2ak4/106534337 [EIF2AK4] -> eif2s1b (phosphorylation)
* dapk3 group (dapk3, dapk2a, 106514264 [DAPK], si:dkey-240h12.4, 106537136 [DAPK], 106537155 [DAPK]) -> becn1 (phosphorylation)
* badb -| the complex of bcl2b + bcl2l1/106531394 [BCL2L1]
* hmgb1a/hmgb1b -> becn1
* pik3r4 -> pik3c3
* mtmr4/mtmr3 -| 1-Phosphatidyl-1D-myo-inositol 3-phosphate (dephosphorylation)
* 1-Phosphatidyl-1D-myo-inositol 3-phosphate -> wipi2 group; zfyve1/106520320 [ZFYVE1]/si:ch211-11n16.2
* mtmr14 -| 1-Phosphatidyl-1D-myo-inositol 3-phosphate (dephosphorylation)
* atg7 -> atg12; gabarapb group
* atg12 --- atg5
* atg10 -> atg12
* atg16l1/106510803 [ATG16L2] --- the complex of atg5 + atg12
* 106526864 [RAB33B]/zgc:101559 -> atg16l1/106510803 [ATG16L2]
* the complex of atg12 + atg5 + atg16l1/106510803 [ATG16L2] -> atg3
* the complex of atg12 + atg5 + atg16l1/106510803 [ATG16L2] -> gabarapb group (indirect effect)
* atg3 -> gabarapb group
* prkcq -> gabarapb group (indirect effect)
* atg4da group (atg4da, atg4c, atg4b, 106517859 [ATG4]) -> gabarapb group
* cflara -| atg3
* Phosphatidylethanolamine --- gabarapb group
* gabarapb group --- sqstm1 group (sqstm1, nbr1a, optn, calcoco2, tax1bp1b, tax1bp1a, wdfy3, 106525260 [NBR1], 106534857 [NBR1])
* sqstm1 group --- uba52 group (uba52, rps27a, 106518873 [RP-L40e], 106513356 [RP-S27Ae])
* stx17 --- snap29
* ykt6 --- snap29
* snap29 --- stx7l
* gabarapb group --- epg5; plekhm1; vps11 group (vps11, vps16, vps18, vps33a, vps39, vps41); 106535036 [BIRC6]; 106513812 [GORASP]
* epg5 --- si:dkey-13a21.4
* 106513812 [GORASP] --- lamp2/lamp1b/lamp1a
* vps11 group --- si:dkey-13a21.4
* plekhm1 --- si:dkey-13a21.4

## Genes
* pik3c3 (106529974): phosphatidylinositol 3-kinase catalytic subunit type 3 isoform X1 [K00914; EC 2.7.1.137]
* pik3cb (106522145): phosphatidylinositol 4,5-bisphosphate 3-kinase catalytic subunit beta isoform [K00922; EC 2.7.1.153]
* pik3cd (106522664): phosphatidylinositol 4,5-bisphosphate 3-kinase catalytic subunit delta isoform [K00922; EC 2.7.1.153]
* 106529535: phosphatidylinositol 4,5-bisphosphate 3-kinase catalytic subunit alpha isoform-like [K00922; EC 2.7.1.153]
* 106530180: phosphatidylinositol 4,5-bisphosphate 3-kinase catalytic subunit alpha isoform [K00922; EC 2.7.1.153]
* zgc:158659 (106531899): phosphatidylinositol 4,5-bisphosphate 3-kinase catalytic subunit alpha isoform-like [K00922; EC 2.7.1.153]
* ptena (106513467): phosphatidylinositol 3,4,5-trisphosphate 3-phosphatase and dual-specificity protein phosphatase PTEN isoform X1 [K01110; EC 3.1.3.16, 3.1.3.48, 3.1.3.67]
* ptenb (106528198): phosphatidylinositol 3,4,5-trisphosphate 3-phosphatase and dual-specificity protein phosphatase PTEN [K01110; EC 3.1.3.16, 3.1.3.48, 3.1.3.67]
* ctsbb (106516844): cathepsin B-like [K01363; EC 3.4.22.1]
* ctsba (106523671): cathepsin B [K01363; EC 3.4.22.1]
* 106510770: cathepsin L1-like [K01365; EC 3.4.22.15]
* ctsl.1 (106522442): cathepsin L1-like isoform X1 [K01365; EC 3.4.22.15]
* 106533257: cathepsin L1-like [K01365; EC 3.4.22.15]
* cts12 (106534848): cathepsin L1-like [K01365; EC 3.4.22.15]
* napsa (106520647): cathepsin D-like [K01379; EC 3.4.23.5]
* 106532654: cathepsin D-like [K01379; EC 3.4.23.5]
* 106537140: cathepsin D [K01379; EC 3.4.23.5]
* badb (106524975): Bcl-2-antagonist of cell death [K02158]
* bcl2b (106534253): apoptosis regulator Bcl-2 [K02161]
* 106519248: phosphatidylinositol 3-kinase regulatory subunit gamma-like [K02649]
* 106528646: phosphatidylinositol 3-kinase regulatory subunit gamma-like [K02649]
* pik3r1 (106530763): phosphatidylinositol 3-kinase regulatory subunit alpha isoform X1 [K02649]
* 106534038: phosphatidylinositol 3-kinase regulatory subunit alpha-like [K02649]
* pik3r3 (106534757): phosphatidylinositol 3-kinase regulatory subunit gamma [K02649]
* hras (106515650): GTPase HRas [K02833]
* 106518873: ubiquitin-like [K02927]
* uba52 (106519238): ubiquitin-60S ribosomal protein L40 [K02927]
* rps27a (106510952): ubiquitin-40S ribosomal protein S27a [K02977]
* 106513356: ubiquitin-like [K02977]
* traf6 (106523547): TNF receptor-associated factor 6 [K03175; EC 2.3.2.27]
* eif2s1b (106522462): translation initiation factor 2 subunit 1 [K03237]
* prkacba (106511338): cAMP-dependent protein kinase catalytic subunit beta isoform X1 [K04345; EC 2.7.11.11]
* 106526233: cAMP-dependent protein kinase catalytic subunit alpha [K04345; EC 2.7.11.11]
* prkacbb (106533807): cAMP-dependent protein kinase catalytic subunit beta-like isoform X1 [K04345; EC 2.7.11.11]
* 106534672: cAMP-dependent protein kinase catalytic subunit alpha-like [K04345; EC 2.7.11.11]
* raf1a (106519055): RAF proto-oncogene serine/threonine-protein kinase isoform X1 [K04366; EC 2.7.11.1]
* map2k1 (106521211): dual specificity mitogen-activated protein kinase kinase 1 [K04368; EC 2.7.12.2]
* map2k2a (106515024): dual specificity mitogen-activated protein kinase kinase 2 [K04369; EC 2.7.12.2]
* mapk3 (106516482): mitogen-activated protein kinase 1-like [K04371; EC 2.7.11.24]
* 106530982: mitogen-activated protein kinase 1 [K04371; EC 2.7.11.24]
* 106537032: mitogen-activated protein kinase 1-like [K04371; EC 2.7.11.24]
* 106511248: serine/threonine-protein phosphatase 2A catalytic subunit beta isoform isoform X1 [K04382; EC 3.1.3.16]
* 106517765: serine/threonine-protein phosphatase 2A catalytic subunit beta isoform-like [K04382; EC 3.1.3.16]
* ppp2cab (106524565): serine/threonine-protein phosphatase 2A catalytic subunit alpha isoform [K04382; EC 3.1.3.16]
* 106519963: mitogen-activated protein kinase kinase kinase 7-like [K04427; EC 2.7.11.25]
* map3k7 (106535535): mitogen-activated protein kinase kinase kinase 7 isoform X1 [K04427; EC 2.7.11.25]
* mapk10 (106516220): mitogen-activated protein kinase 10 isoform X1 [K04440; EC 2.7.11.24]
* mapk9 (106517558): mitogen-activated protein kinase 9-like isoform X1 [K04440; EC 2.7.11.24]
* mapk8a (106524736): mitogen-activated protein kinase 8 [K04440; EC 2.7.11.24]
* akt1 (106519981): RAC-alpha serine/threonine-protein kinase [K04456; EC 2.7.11.1]
* akt2 (106525629): RAC-beta serine/threonine-protein kinase [K04456; EC 2.7.11.1]
* akt3a (106535280): RAC-gamma serine/threonine-protein kinase [K04456; EC 2.7.11.1]
* 106525530: insulin-like [K04526]
* insb (106529800): insulin-like [K04526]
* 106536859: insulin-like [K04526]
* 106531394: bcl-2-like protein 1 [K04570]
* bcl2l1 (106532189): bcl-2-like protein 1 [K04570]
* rps6kb1b (106520615): ribosomal protein S6 kinase beta-1 [K04688; EC 2.7.11.1]
* 106524356: ribosomal protein S6 kinase beta-2-like [K04688; EC 2.7.11.1]
* 106537330: LOW QUALITY PROTEIN: ribosomal protein S6 kinase beta-1-like [K04688; EC 2.7.11.1]
* cflara (106523341): CASP8 and FADD-like apoptosis regulator [K04724]
* 106518058: inositol 1,4,5-trisphosphate receptor type 1-like [K04958]
* itpr1b (106527163): inositol 1,4,5-trisphosphate receptor type 1-like [K04958]
* igf1ra (106514315): insulin-like growth factor 1 receptor [K05087; EC 2.7.10.1]
* igf1r (106531111): insulin-like growth factor 1 receptor [K05087; EC 2.7.10.1]
* tbk1 (106529896): serine/threonine-protein kinase TBK1-like [K05410; EC 2.7.11.10]
* prkcda (106518011): protein kinase C delta type isoform X1 [K06068; EC 2.7.11.13]
* pdpk1b (106517371): 3-phosphoinositide-dependent protein kinase 1 isoform X1 [K06276; EC 2.7.11.1]
* lamp2 (106514721): lysosome-associated membrane glycoprotein 2 isoform X1 [K06528]
* lamp1b (106519815): lysosome-associated membrane glycoprotein 1-like [K06528]
* lamp1a (106535921): lysosome-associated membrane glycoprotein 1 [K06528]
* irs4b (106524457): insulin receptor substrate 2-B-like [K07187]
* prkaa1 (106516315): 5'-AMP-activated protein kinase catalytic subunit alpha-1 [K07198; EC 2.7.11.31]
* prkaa2 (106530689): 5'-AMP-activated protein kinase catalytic subunit alpha-2 isoform X1 [K07198; EC 2.7.11.31]
* mtor (106518905): serine/threonine-protein kinase mTOR isoform X1 [K07203; EC 2.7.11.1]
* 106526906: regulatory associated protein of mTOR [K07204]
* tsc1b (106513555): tuberous sclerosis 1 [K07206]
* tsc1a (106527806): tuberous sclerosis 1 [K07206]
* tsc2 (106532497): tuberous sclerosis 2 [K07207]
* 106516909: GTP-binding protein Rheb [K07208]
* rheb (106534054): LOW QUALITY PROTEIN: GTP-binding protein Rheb isoform X1 [K07208]
* stk11 (106526658): serine/threonine-protein kinase STK11 [K07298; EC 2.7.11.1]
* camkk2 (106514580): calcium/calmodulin-dependent protein kinase kinase 2-like [K07359; EC 2.7.11.17]
* kras (106515615): GTPase KRas isoform X1 [K07827]
* zgc:55558 (106528169): GTPase HRas-like [K07827]
* rras (106526372): ras-related protein R-Ras [K07830]
* rras2 (106530897): ras-related protein R-Ras2 [K07830]
* mrasa (106526991): ras-related protein M-Ras [K07831]
* rab1ba (106532007): ras-related protein Rab-1A [K07874]
* si:dkey-13a21.4 (106531381): ras-related protein Rab-7a-like [K07897; EC 3.6.5.2]
* 106516875: ras-related protein Rab-8A [K07901]
* 106516877: ras-related protein Rab-8A-like [K07901]
* rab8a (106521570): ras-related protein Rab-8A [K07901]
* 106526864: ras-related protein Rab-33B-like [K07920]
* zgc:101559 (106527128): ras-related protein Rab-33B-like isoform X1 [K07920]
* mlst8 (106525155): target of rapamycin complex subunit LST8 [K08266]
* hif1a (106521368): hypoxia-inducible factor 1-alpha [K08268]
* hif1al (106522759): hypoxia-inducible factor 3-alpha-like [K08268]
* ulk2 (106528320): serine/threonine-protein kinase ULK2-like [K08269; EC 2.7.11.1]
* ddit4 (106516571): DNA-damage-inducible transcript 4 [K08270]
* 106536535: DNA-damage-inducible transcript 4 [K08270]
* atg13 (106529645): autophagy-related protein 13 [K08331]
* pik3r4 (106533165): phosphoinositide 3-kinase regulatory subunit 4 [K08333; EC 2.7.11.1]
* becn1 (106521426): beclin-1 [K08334]
* atg12 (106520505): ubiquitin-like protein ATG12 [K08336]
* atg7 (106514708): ubiquitin-like modifier-activating enzyme ATG7 isoform X1 [K08337]
* atg5 (106526895): autophagy protein 5 isoform X1 [K08339]
* zgc:92606 (106520490): gamma-aminobutyric acid receptor-associated protein-like 1 [K08341]
* gabarapb (106525327): gamma-aminobutyric acid receptor-associated protein [K08341]
* gabarapl2 (106536380): gamma-aminobutyric acid receptor-associated protein-like 2 isoform X1 [K08341]
* atg4da (106515248): cysteine protease ATG4D [K08342; EC 3.4.22.-]
* 106517859: cysteine protease ATG4D-like [K08342; EC 3.4.22.-]
* atg4c (106521634): cysteine protease ATG4C [K08342; EC 3.4.22.-]
* atg4b (106532030): cysteine protease ATG4B isoform X1 [K08342; EC 3.4.22.-]
* atg3 (106535325): ubiquitin-like-conjugating enzyme ATG3 isoform X1 [K08343]
* stx7l (106531801): syntaxin 7 [K08488]
* stx17 (106515112): syntaxin 17 [K08491]
* snap29 (106519918): synaptosomal-associated protein 29 [K08509]
* ykt6 (106519909): synaptobrevin homolog YKT6 [K08516]
* 106514264: death-associated protein kinase 2-like [K08803; EC 2.7.11.1]
* dapk3 (106516854): death-associated protein kinase 3 [K08803; EC 2.7.11.1]
* si:dkey-240h12.4 (106531901): death-associated protein kinase 2-like [K08803; EC 2.7.11.1]
* dapk2a (106534134): death-associated protein kinase 3-like [K08803; EC 2.7.11.1]
* 106537136: death-associated protein kinase 1-like [K08803; EC 2.7.11.1]
* 106537155: death-associated protein kinase 1-like [K08803; EC 2.7.11.1]
* ern1 (106518747): serine/threonine-protein kinase/endoribonuclease IRE1 [K08852; EC 2.7.11.1, 3.1.26.-]
* ern2 (106519648): serine/threonine-protein kinase/endoribonuclease IRE1-like [K08852; EC 2.7.11.1, 3.1.26.-]
* eif2ak3 (106523590): eukaryotic translation initiation factor 2-alpha kinase 3 [K08860; EC 2.7.11.1]
* map1lc3cl (106516028): microtubule-associated proteins 1A/1B light chain 3C-like [K10435]
* map1lc3a (106522328): microtubule-associated proteins 1A/1B light chain 3A [K10435]
* map1lc3c (106535047): microtubule-associated proteins 1A/1B light chain 3C-like [K10435]
* 106536570: microtubule-associated proteins 1A/1B light chain 3A-like [K10435]
* 106535036: baculoviral IAP repeat-containing protein 6-like isoform X5 [K10586; EC 2.3.2.23]
* hmgb1a (106514179): high mobility group protein B1-like [K10802]
* hmgb1b (106521520): high mobility group protein B1-like [K10802]
* sh3glb1a (106513005): endophilin-B1-like [K11248]
* tank (106523299): TRAF family member-associated NF-kappa-B activator [K12650]
* sqstm1 (106533286): sequestosome-1 isoform X1 [K14381]
* bnip3 (106513361): BCL2/adenovirus E1B 19 kDa protein-interacting protein 3 [K15464]
* zgc:73226 (106516256): BCL2/adenovirus E1B 19 kDa protein-interacting protein 3-like [K15464]
* rraga (106516409): Ras-related GTP-binding protein A/B [K16185]
* rragca (106523049): Ras-related GTP-binding protein C/D [K16186]
* eif2ak4 (106520103): eukaryotic translation initiation factor 2-alpha kinase 4 [K16196; EC 2.7.11.1]
* 106534337: eukaryotic translation initiation factor 2-alpha kinase 4-like [K16196; EC 2.7.11.1]
* rb1cc1 (106533605): RB1-inducible coiled-coil protein 1 [K17589]
* zfyve1 (106518599): zinc finger FYVE domain-containing protein 1-like [K17603]
* 106520320: zinc finger FYVE domain-containing protein 1-like [K17603]
* si:ch211-11n16.2 (106522118): zinc finger FYVE domain-containing protein 1-like isoform X1 [K17603]
* igbp1 (106535395): immunoglobulin-binding protein 1 [K17606]
* atg10 (106521315): ubiquitin-like-conjugating enzyme ATG10 [K17888]
* atg14 (106527304): beclin 1-associated autophagy-related key regulator [K17889]
* atg16l1 (106534440): autophagy-related protein 16-1 isoform X1 [K17890]
* atg2a (106515843): autophagy-related protein 2 homolog A [K17906]
* atg2b (106520695): autophagy-related protein 2 homolog B isoform X1 [K17906]
* atg9a (106518461): autophagy-related protein 9A [K17907]
* atg9b (106533474): autophagy-related protein 9A-like [K17907]
* wipi2 (106520660): WD repeat domain phosphoinositide-interacting protein 2 [K17908]
* wipi1 (106528784): WD repeat domain phosphoinositide-interacting protein 1 [K17908]
* ambra1b (106527974): activating molecule in BECN1-regulated autophagy protein 1 [K17985]
* 106525260: next to BRCA1 gene 1 protein-like [K17987]
* 106534857: next to BRCA1 gene 1 protein-like isoform X1 [K17987]
* nbr1a (106535703): next to BRCA1 gene 1 protein [K17987]
* prkcq (106524431): protein kinase C theta type isoform X1 [K18052; EC 2.7.11.13]
* mtmr4 (106528046): myotubularin-related protein 4 isoform X1 [K18082; EC 3.1.3.48, 3.1.3.64, 3.1.3.95]
* mtmr3 (106529460): myotubularin-related protein 3 isoform X1 [K18082; EC 3.1.3.48, 3.1.3.64, 3.1.3.95]
* mtmr14 (106519064): myotubularin-related protein 14 isoform X1 [K18086; EC 3.1.3.64, 3.1.3.95]
* rubcn (106510904): run domain Beclin-1 interacting and cysteine-rich containing protein [K19330]
* atg101 (106517198): autophagy-related protein 101 [K19730]
* optn (106529835): optineurin [K19946]
* vps11 (106521834): vacuolar protein sorting-associated protein 11 [K20179]
* vps16 (106517600): vacuolar protein sorting-associated protein 16 [K20180]
* vps18 (106518597): vacuolar protein sorting-associated protein 18 [K20181]
* vps33a (106520126): vacuolar protein sorting-associated protein 33A [K20182]
* vps39 (106524304): Vam6/Vps39-like protein vacuolar protein sorting-associated protein 39 [K20183]
* vps41 (106532324): vacuolar protein sorting-associated protein 41 [K20184]
* deptor (106527899): DEP domain-containing mTOR-interacting protein [K20402]
* 106510803: autophagy-related protein 16-2-like [K20868]
* supt20h (106514157): transcription factor SPT20 homolog isoform X1 [K21245]
* nrbf2b (106530600): nuclear receptor-binding factor 2 [K21246]
* si:ch211-260e23.9 (106516745): tumor protein p53-inducible nuclear protein 2 [K21247]
* tp53inp2b (106523756): tumor protein p53-inducible nuclear protein 2 [K21247]
* vmp1 (106520610): vacuole membrane protein 1 [K21248]
* uvrag (106517204): UV radiation resistance-associated gene protein [K21249]
* tax1bp1b (106517752): tax1-binding protein 1 homolog B-like [K21347]
* tax1bp1a (106519499): tax1-binding protein 1 isoform X1 [K21347]
* calcoco2 (106521975): calcium-binding and coiled-coil domain-containing protein 2 [K21348]
* ulk1b (106513539): serine/threonine-protein kinase ULK1 [K21357; EC 2.7.11.1]
* ulk1a (106528300): serine/threonine-protein kinase ULK1-like isoform X1 [K21357; EC 2.7.11.1]
* wdfy3 (106525437): WD repeat and FYVE domain-containing protein 3 [K22262]
* wdr45 (106526054): WD repeat-containing protein 45 [K22991]
* wdr45b (106533348): WD repeat-containing protein 45 [K22991]
* plekhm1 (106535567): pleckstrin homology domain-containing family M member 1 [K23282]
* c9orf72 (106521252): guanine nucleotide exchange protein C9orf72 [K23609]
* wdr41 (106532542): WD repeat-containing protein 41 [K23610]
* smcr8b (106519627): guanine nucleotide exchange protein SMCR8 [K23611]
* smcr8a (106520674): guanine nucleotide exchange protein SMCR8 [K23611]
* epg5 (106521745): ectopic P granules protein 5 [K23883]
* 106513812: Golgi reassembly-stacking protein 2-like [K26797]
